A KEGG organism pathway
Organism: Rhodoferax antarcticus (Prokaryotes > Bacteria > Betaproteobacteria > Rhodoferax)
The steps and any description are KEGG's general ones. This genome's genes are matched to them by orthology.
Only part of this genome's gene assignments is listed here.

## Reactions
- Hydrogen selenide => Selenophosphoric acid. ATP + Hydrogen selenide + H2O <=> AMP + Selenophosphoric acid + Orthophosphate (R03595, EC 2.7.9.3). Catalysed by selenide, water dikinase: RA876_04460.
- Selenate => Adenylyl selenate. ATP + Selenate <=> Diphosphate + Adenylyl selenate (R04929, EC 2.7.7.4). Catalysed by sulfate adenylyltransferase subunit 1: RA876_08280.
- L-Selenomethionine => Selenomethionyl-tRNA(Met). ATP + L-Selenomethionine + tRNA(Met) <=> AMP + Diphosphate + Selenomethionyl-tRNA(Met) (R04773, EC 6.1.1.10). Catalysed by methionyl-tRNA synthetase: RA876_13850.

The pathway described above: Selenocompound metabolism - Rhodoferax antarcticus
KEGG pathway rac00450
Class: Metabolism > Metabolism of other amino acids
